Pathway: Purine metabolism - Paracoccus mutanolyticus
KEGG pathway pmut00230
Organism: Paracoccus mutanolyticus (Prokaryotes > Bacteria > Alphaproteobacteria > Paracoccus)
The steps and any description are KEGG's general ones. This genome's genes are matched to them by orthology.
Only part of this genome's gene assignments is listed here.
Class: Metabolism > Nucleotide metabolism

De novo purine biosynthesis, PRPP + glutamine => IMP (module M00048, partly present):
Step 1: 5-Phospho-alpha-D-ribose 1-diphosphate + L-Glutamine => 5-Phosphoribosylamine. 5-Phosphoribosylamine + Diphosphate + L-Glutamate <=> L-Glutamine + 5-Phospho-alpha-D-ribose 1-diphosphate + H2O (R01072, EC 2.4.2.14). Catalysed by amidophosphoribosyltransferase: DPM13_17950.
Step 2: 5-Phosphoribosylamine => 5'-Phosphoribosylglycinamide. ATP + 5-Phosphoribosylamine + Glycine <=> ADP + Orthophosphate + 5'-Phosphoribosylglycinamide (R04144, EC 6.3.4.13). Catalysed by phosphoribosylamine---glycine ligase: DPM13_01635.
Step 3: 5'-Phosphoribosylglycinamide => 5'-Phosphoribosyl-N-formylglycinamide. 10-Formyltetrahydrofolate + 5'-Phosphoribosylglycinamide <=> Tetrahydrofolate + 5'-Phosphoribosyl-N-formylglycinamide (R04325, EC 2.1.2.2). Catalysed by phosphoribosylglycinamide formyltransferase 1: DPM13_17955.
Step 4: 5'-Phosphoribosyl-N-formylglycinamide => 2-(Formamido)-N1-(5'-phosphoribosyl)acetamidine. ATP + 5'-Phosphoribosyl-N-formylglycinamide + L-Glutamine + H2O <=> ADP + Orthophosphate + 2-(Formamido)-N1-(5'-phosphoribosyl)acetamidine + L-Glutamate (R04463, EC 6.3.5.3). Catalysed by phosphoribosylformylglycinamidine synthase subunit PurS: DPM13_02765; phosphoribosylformylglycinamidine synthase subunit PurQ / glutaminase: DPM13_12210.
Step 5: 2-(Formamido)-N1-(5'-phosphoribosyl)acetamidine => Aminoimidazole ribotide. ATP + 2-(Formamido)-N1-(5'-phosphoribosyl)acetamidine <=> ADP + Orthophosphate + Aminoimidazole ribotide (R04208, EC 6.3.3.1). Catalysed by phosphoribosylformylglycinamidine cyclo-ligase: DPM13_17960.
Step 6: Aminoimidazole ribotide => 5-Carboxyamino-1-(5-phospho-D-ribosyl)imidazole. Reaction R07404.
Step 7: 5-Carboxyamino-1-(5-phospho-D-ribosyl)imidazole <=> 1-(5-Phospho-D-ribosyl)-5-amino-4-imidazolecarboxylate (R07405, EC 5.4.99.18). Catalysed by 5-(carboxyamino)imidazole ribonucleotide mutase: purE (DPM13_04265).
Step 8: 1-(5-Phospho-D-ribosyl)-5-amino-4-imidazolecarboxylate <=> 1-(5'-Phosphoribosyl)-5-amino-4-(N-succinocarboxamide)-imidazole. ATP + 1-(5-Phospho-D-ribosyl)-5-amino-4-imidazolecarboxylate + L-Aspartate <=> ADP + Orthophosphate + 1-(5'-Phosphoribosyl)-5-amino-4-(N-succinocarboxamide)-imidazole (R04591, EC 6.3.2.6). Catalysed by phosphoribosylaminoimidazole-succinocarboxamide synthase: DPM13_02760.
Step 9: 1-(5'-Phosphoribosyl)-5-amino-4-(N-succinocarboxamide)-imidazole <=> 1-(5'-Phosphoribosyl)-5-amino-4-imidazolecarboxamide. 1-(5'-Phosphoribosyl)-5-amino-4-(N-succinocarboxamide)-imidazole <=> Fumarate + 1-(5'-Phosphoribosyl)-5-amino-4-imidazolecarboxamide (R04559, EC 4.3.2.2). Catalysed by adenylosuccinate lyase: DPM13_02280.
Step 10: 1-(5'-Phosphoribosyl)-5-amino-4-imidazolecarboxamide => 1-(5'-Phosphoribosyl)-5-formamido-4-imidazolecarboxamide. 10-Formyltetrahydrofolate + 1-(5'-Phosphoribosyl)-5-amino-4-imidazolecarboxamide <=> Tetrahydrofolate + 1-(5'-Phosphoribosyl)-5-formamido-4-imidazolecarboxamide (R04560, EC 2.1.2.3). Catalysed by phosphoribosylaminoimidazolecarboxamide formyltransferase / IMP cyclohydrolase: purH (DPM13_06515).
Step 11: 1-(5'-Phosphoribosyl)-5-formamido-4-imidazolecarboxamide <=> IMP. IMP + H2O <=> 1-(5'-Phosphoribosyl)-5-formamido-4-imidazolecarboxamide (R01127, EC 3.5.4.10). Catalysed by phosphoribosylaminoimidazolecarboxamide formyltransferase / IMP cyclohydrolase: purH.

Adenine ribonucleotide degradation, AMP => Urate (module M00958, partly present):
Step 1: AMP => IMP. Reaction R00181.
Step 2: IMP => Inosine. IMP + H2O <=> Inosine + Orthophosphate (R01126, EC 3.1.3.5). Catalysed by 5'/3'-nucleotidase: DPM13_08465; 5'-nucleotidase / UDP-sugar diphosphatase: DPM13_02870.
Step 3: From the substrate of step 1: AMP => Adenosine. AMP + H2O <=> Adenosine + Orthophosphate (R00183, EC 3.1.3.5). Catalysed by 5'/3'-nucleotidase: DPM13_08465; 5'-nucleotidase / UDP-sugar diphosphatase: DPM13_02870.
Step 4: Adenosine => Inosine. Adenosine + H2O <=> Inosine + Ammonia (R01560, EC 3.5.4.4). Catalysed by adenosine deaminase: DPM13_14330; purine-nucleoside/S-methyl-5'-thioadenosine phosphorylase / adenosine deaminase: pgeF (DPM13_14380).
Step 5: Inosine <=> Hypoxanthine. Inosine + Orthophosphate <=> Hypoxanthine + alpha-D-Ribose 1-phosphate (R01863, EC 2.4.2.1). Catalysed by purine-nucleoside phosphorylase: DPM13_11550; purine-nucleoside/S-methyl-5'-thioadenosine phosphorylase / adenosine deaminase: pgeF.
Step 6: Hypoxanthine => Xanthine. Hypoxanthine + NAD+ + H2O <=> Xanthine + NADH + H+ (R01768, EC 1.17.1.4). Catalysed by xanthine dehydrogenase YagS FAD-binding subunit: DPM13_02335; xanthine dehydrogenase YagT iron-sulfur-binding subunit: DPM13_02330.
Step 7: Xanthine => Urate. Xanthine + NAD+ + H2O <=> Urate + NADH + H+ (R02103, EC 1.17.1.4). Catalysed by xanthine dehydrogenase YagS FAD-binding subunit: DPM13_02335; xanthine dehydrogenase YagT iron-sulfur-binding subunit: DPM13_02330.

Guanine ribonucleotide degradation, GMP => Urate (module M00959, partly present):
Step 1: GMP => Guanosine. GMP + H2O <=> Guanosine + Orthophosphate (R01227, EC 3.1.3.5). Catalysed by 5'/3'-nucleotidase: DPM13_08465; 5'-nucleotidase / UDP-sugar diphosphatase: DPM13_02870.
Step 2: Guanosine <=> Guanine. Guanosine + Orthophosphate <=> Guanine + alpha-D-Ribose 1-phosphate (R02147, EC 2.4.2.1). Catalysed by purine-nucleoside phosphorylase: DPM13_11550; purine-nucleoside/S-methyl-5'-thioadenosine phosphorylase / adenosine deaminase: pgeF.
Step 3: Guanine => Xanthine. Reaction R01676.
Step 4: Xanthine => Urate. Reaction R02103 (DPM13_02335, DPM13_02330), as in step 7 of module M00958.

Adenine ribonucleotide biosynthesis, IMP => ADP,ATP (module M00049, partly present):
Step 1: IMP => N6-(1,2-Dicarboxyethyl)-AMP. Reaction R01135.
Step 2: N6-(1,2-Dicarboxyethyl)-AMP => AMP. N6-(1,2-Dicarboxyethyl)-AMP <=> Fumarate + AMP (R01083, EC 4.3.2.2). Catalysed by adenylosuccinate lyase: DPM13_02280.
Step 3: AMP <=> ADP. ATP + AMP <=> 2 ADP (R00127, EC 2.7.4.3). Catalysed by adenylate kinase: DPM13_06030.
Step 4: ADP <=> ATP. Reaction R00331.

Guanine ribonucleotide biosynthesis, IMP => GDP,GTP (module M00050, partly present):
Step 1: IMP => Xanthosine 5'-phosphate. IMP + NAD+ + H2O <=> Xanthosine 5'-phosphate + NADH + H+ (R01130, EC 1.1.1.205). Catalysed by IMP dehydrogenase: DPM13_13545.
Step 2: Xanthosine 5'-phosphate => GMP. Reaction R01230 or R01231.
Step 3: GMP <=> GDP. ATP + GMP <=> ADP + GDP (R00332, EC 2.7.4.8). Catalysed by guanylate kinase: DPM13_18070.
Step 4: GDP <=> GTP. Reaction R00330.

Further reactions:
* 5-Hydroxyisourate => 5-Hydroxy-2-oxo-4-ureido-2,5-dihydro-1H-imidazole-5-carboxylate. 5-Hydroxyisourate + H2O <=> 5-Hydroxy-2-oxo-4-ureido-2,5-dihydro-1H-imidazole-5-carboxylate (R06601, EC 3.5.2.17). Catalysed by 5-hydroxyisourate hydrolase: uraH (DPM13_17995).
* (S)-Allantoin <=> Allantoate. (S)-Allantoin + H2O <=> Allantoate (R02425, EC 3.5.2.5). Catalysed by allantoinase: DPM13_18325.
* 1-(5'-Phosphoribosyl)-5-amino-4-imidazolecarboxamide <=> 5-Amino-4-imidazolecarboxyamide. 1-(5'-Phosphoribosyl)-5-amino-4-imidazolecarboxamide + Diphosphate <=> 5-Amino-4-imidazolecarboxyamide + 5-Phospho-alpha-D-ribose 1-diphosphate (R04378, EC 2.4.2.7). Catalysed by adenine phosphoribosyltransferase: DPM13_17260.
* AMP => Adenine. AMP + H2O <=> Adenine + D-Ribose 5-phosphate (R00182, EC 3.2.2.4). Catalysed by AMP nucleosidase: DPM13_06400.
* Adenine <=> Deoxyadenosine. Deoxyadenosine + Orthophosphate <=> Adenine + 2-Deoxy-D-ribose 1-phosphate (R02557, EC 2.4.2.1). Catalysed by purine-nucleoside phosphorylase: DPM13_11550.
* dAMP <=> dADP. ATP + dAMP <=> ADP + dADP (R01547, EC 2.7.4.3). Catalysed by adenylate kinase: DPM13_06030.
* dAMP <=> Deoxyadenosine. dAMP + H2O <=> Deoxyadenosine + Orthophosphate (R02088, EC 3.1.3.5, 3.1.3.89). Catalysed by 5'/3'-nucleotidase: DPM13_08465; 5'-nucleotidase: DPM13_07595; 5'-nucleotidase / UDP-sugar diphosphatase: DPM13_02870.
* Deoxyadenosine => Deoxyinosine. Deoxyadenosine + H2O <=> Deoxyinosine + Ammonia (R02556, EC 3.5.4.4). Catalysed by adenosine deaminase: DPM13_14330.
* Deoxyinosine <=> Hypoxanthine. Deoxyinosine + Orthophosphate <=> Hypoxanthine + 2-Deoxy-D-ribose 1-phosphate (R02748, EC 2.4.2.1). Catalysed by purine-nucleoside phosphorylase: DPM13_11550.
* AMP <=> Adenine. AMP + Diphosphate <=> Adenine + 5-Phospho-alpha-D-ribose 1-diphosphate (R00190, EC 2.4.2.7). Catalysed by adenine phosphoribosyltransferase: DPM13_17260.
* Adenosine <=> Adenine. Adenosine + Orthophosphate <=> Adenine + alpha-D-Ribose 1-phosphate (R01561, EC 2.4.2.1). Catalysed by purine-nucleoside phosphorylase: DPM13_11550; purine-nucleoside/S-methyl-5'-thioadenosine phosphorylase / adenosine deaminase: pgeF.
* Xanthine => Xanthosine 5'-phosphate. Xanthosine 5'-phosphate + Diphosphate <=> Xanthine + 5-Phospho-alpha-D-ribose 1-diphosphate (R02142, EC 2.4.2.22). Catalysed by xanthine phosphoribosyltransferase: DPM13_13980.
* Xanthosine 5'-phosphate => Xanthosine. Xanthosine 5'-phosphate + H2O <=> Xanthosine + Orthophosphate (R02719, EC 3.1.3.5). Catalysed by 5'/3'-nucleotidase: DPM13_08465; 5'-nucleotidase / UDP-sugar diphosphatase: DPM13_02870.
* Xanthosine <=> Xanthine. Xanthosine + Orthophosphate <=> Xanthine + alpha-D-Ribose 1-phosphate (R02297, EC 2.4.2.1). Catalysed by purine-nucleoside phosphorylase: DPM13_11550.
* (S)-Ureidoglycine => (S)-Ureidoglycolate. (S)-Ureidoglycine + H2O <=> (S)-Ureidoglycolate + Ammonia (R05554, EC 3.5.3.26). Catalysed by (S)-ureidoglycine aminohydrolase: DPM13_18330.
* (S)-Ureidoglycolate <=> Urea + Glyoxylate. (S)-Ureidoglycolate <=> Glyoxylate + Urea (R00776, EC 4.3.2.3). Catalysed by ureidoglycolate lyase: DPM13_05515.
* ADP => dADP. dADP + Thioredoxin disulfide + H2O <=> Thioredoxin + ADP (R02017, EC 1.17.4.1). Catalysed by ribonucleoside-diphosphate reductase beta chain: nrdF (DPM13_14700).
* ATP => AMP. ATP + H2O <=> AMP + Diphosphate (R00087, EC 3.6.1.9). Catalysed by nucleoside triphosphate diphosphatase: DPM13_16555.
* ATP => 3',5'-Cyclic AMP. ATP <=> 3',5'-Cyclic AMP + Diphosphate (R00089, EC 4.6.1.1). Catalysed by adenylate cyclase: DPM13_19075.
* Guanine => GMP. GMP + Diphosphate <=> Guanine + 5-Phospho-alpha-D-ribose 1-diphosphate (R01229, EC 2.4.2.22). Catalysed by xanthine phosphoribosyltransferase: DPM13_13980.
* GDP => dGDP. dGDP + Thioredoxin disulfide + H2O <=> GDP + Thioredoxin (R02019, EC 1.17.4.1). Catalysed by ribonucleoside-diphosphate reductase beta chain: nrdF.
* dGTP => dGMP. dGTP + H2O <=> dGMP + Diphosphate (R01855, EC 3.6.1.-). Catalysed by XTP/dITP diphosphohydrolase: rdgB (DPM13_08075).
* dGMP <=> Deoxyguanosine. dGMP + H2O <=> Deoxyguanosine + Orthophosphate (R01968, EC 3.1.3.5, 3.1.3.89). Catalysed by 5'/3'-nucleotidase: DPM13_08465; 5'-nucleotidase: DPM13_07595; 5'-nucleotidase / UDP-sugar diphosphatase: DPM13_02870.
* dGMP <=> dGDP. ATP + dGMP <=> ADP + dGDP (R02090, EC 2.7.4.8). Catalysed by guanylate kinase: DPM13_18070.
* N6-Succino-2-amino-2'-deoxyadenylate => dZMP. N6-Succino-2-amino-2'-deoxyadenylate <=> dZMP + Fumarate (R12851, EC 4.3.2.2). Catalysed by adenylosuccinate lyase: DPM13_02280.
* dZMP => dZDP. dZMP + ATP <=> dZDP + ADP (R12852, EC 2.7.4.8). Catalysed by guanylate kinase: DPM13_18070.
* Deoxyguanosine <=> Guanine. Deoxyguanosine + Orthophosphate <=> Guanine + 2-Deoxy-D-ribose 1-phosphate (R01969, EC 2.4.2.1). Catalysed by purine-nucleoside phosphorylase: DPM13_11550.
* dGTP => Deoxyguanosine. dGTP + H2O <=> Deoxyguanosine + Triphosphate (R01856, EC 3.1.5.1). Catalysed by dGTPase: DPM13_14460.
* GTP => GMP. GTP + H2O <=> GMP + Diphosphate (R00426, EC 3.6.1.9). Catalysed by nucleoside triphosphate diphosphatase: DPM13_16555.
* GTP => Guanosine 3'-diphosphate 5'-triphosphate. ATP + GTP <=> AMP + Guanosine 3'-diphosphate 5'-triphosphate (R00429, EC 2.7.6.5). Catalysed by GTP diphosphokinase / guanosine-3',5'-bis(diphosphate) 3'-diphosphatase: DPM13_01930.
* Guanosine 3'-diphosphate 5'-triphosphate <=> Guanosine 3',5'-bis(diphosphate). Guanosine 3'-diphosphate 5'-triphosphate + H2O <=> Guanosine 3',5'-bis(diphosphate) + Orthophosphate (R03409, EC 3.6.1.11, 3.6.1.40). Catalysed by exopolyphosphatase / guanosine-5'-triphosphate,3'-diphosphate pyrophosphatase: DPM13_17655, DPM13_18140.
* Guanosine 3',5'-bis(diphosphate) <=> GDP. Guanosine 3',5'-bis(diphosphate) + H2O <=> GDP + Diphosphate (R00336, EC 3.1.7.2). Catalysed by GTP diphosphokinase / guanosine-3',5'-bis(diphosphate) 3'-diphosphatase: DPM13_01930.
* GTP => 3',5'-Cyclic GMP. GTP <=> 3',5'-Cyclic GMP + Diphosphate (R00434, EC 4.6.1.1). Catalysed by adenylate cyclase: DPM13_19075.
* ITP => IMP. ITP + H2O <=> IMP + Diphosphate (R00720, EC 3.6.1.66). Catalysed by XTP/dITP diphosphohydrolase: rdgB; nucleoside triphosphate diphosphatase: DPM13_16555.
* alpha-D-Ribose 1-phosphate <=> D-Ribose 5-phosphate (R01057, EC 5.4.2.2, 5.4.2.7). Catalysed by phosphoglucomutase: DPM13_08720; phosphopentomutase: DPM13_14325.
* XTP => Xanthosine 5'-phosphate. XTP + H2O <=> Xanthosine 5'-phosphate + Diphosphate (R02720, EC 3.6.1.66). Catalysed by XTP/dITP diphosphohydrolase: rdgB.
* dITP => 2'-Deoxyinosine 5'-phosphate. dITP + H2O <=> 2'-Deoxyinosine 5'-phosphate + Diphosphate (R03531, EC 3.6.1.66). Catalysed by XTP/dITP diphosphohydrolase: rdgB.
* 3'-AMP => Adenosine. 3'-AMP + H2O <=> Adenosine + Orthophosphate (R01562, EC 3.1.3.6). Catalysed by 5'/3'-nucleotidase: DPM13_08465.
* Guanosine 3'-phosphate => Guanosine. Guanosine 3'-phosphate + H2O <=> Guanosine + Orthophosphate (R02148, EC 3.1.3.6). Catalysed by 5'/3'-nucleotidase: DPM13_08465.
* Sulfate => Adenylyl sulfate. ATP + Sulfate <=> Diphosphate + Adenylyl sulfate (R00529, EC 2.7.7.4). Catalysed by sulfate adenylyltransferase: DPM13_14400.
